Organism: Malaciobacter molluscorum LMG 25693. Proteins placed by automatic annotation (unreviewed entries).

Sub-pathway: UDP-alpha-D-glucuronate from UDP-alpha-D-glucose
Step 1 of 1: UDP-glucose 6-dehydrogenase (EC 1.1.1.22). Genes: CPU12_11560 (A0A2G1DFG5)
  UDP-alpha-D-glucose + 2 NAD(+) + H2O = UDP-alpha-D-glucuronate + 2 NADH + 3 H(+) [RHEA:23596]

Pathway: UDP-alpha-D-glucuronate biosynthesis (nucleotide-sugar biosynthesis) in Malaciobacter molluscorum LMG 25693.
